L-phenylalanine degradation in Bordetella genomosp. 12

Class: Amino-acid degradation. Proteins placed by automatic annotation (unreviewed entries).

Sub-pathway: acetoacetate and fumarate from L-phenylalanine
Step 4 of 6: homogentisate 1,2-dioxygenase (EC 1.13.11.5). Genes: hmgA (CAL22_18070, A0A261VC26)
  homogentisate + O2 = 4-maleylacetoacetate + H(+) [RHEA:15449]

Not placed at a step:
Other members. Genes: CAL22_18075 (A0A261VCF9)
